Dafachronic acid biosynthesis in Culex quinquefasciatus

Class: Steroid hormone biosynthesis. Proteins placed by automatic annotation (unreviewed entries).

Member: cholesterol 7-desaturase (EC 1.14.19.21). Genes: 6038196 (B0WH42)
  cholesterol + NADPH + O2 + H(+) = 7-dehydrocholesterol + NADP(+) + 2 H2O [RHEA:45024]
  cholesterol + NADH + O2 + H(+) = 7-dehydrocholesterol + NAD(+) + 2 H2O [RHEA:51644]
